Starch and sucrose metabolism - Hungateiclostridiaceae bacterium KB18
KEGG pathway ruk00500
Organism: Hungateiclostridiaceae bacterium KB18 (Prokaryotes > Bacteria > Clostridia > unclassified Oscillospiraceae)
Genes are placed on KEGG's reference pathway by orthology. The organism may not use every step.
Class: Metabolism > Carbohydrate metabolism

## Glycogen biosynthesis, glucose-1P => glycogen/starch (module M00854, complete in this genome)
1) D-Glucose 1-phosphate => UDP-glucose. UTP + D-Glucose 1-phosphate <=> Diphosphate + UDP-glucose (R00289, EC 2.7.7.9). Catalysed by UTP--glucose-1-phosphate uridylyltransferase: A4V00_07085.
2) UDP-glucose => Amylose. Reaction R00292. No gene is listed for this step.
3) From the substrate of step 1: D-Glucose 1-phosphate => ADP-glucose. ATP + D-Glucose 1-phosphate <=> Diphosphate + ADP-glucose (R00948, EC 2.7.7.27). Catalysed by glucose-1-phosphate adenylyltransferase: A4V00_01625, A4V00_01630.
4) ADP-glucose => Amylose. ADP-glucose + Amylose <=> ADP + Amylose (R02421, EC 2.4.1.21). Catalysed by starch synthase: A4V00_01620.
5) Amylose <=> Starch (R02110, EC 2.4.1.18). Catalysed by 1,4-alpha-glucan branching enzyme: A4V00_01635.

## Glycogen degradation, glycogen => glucose-6P (module M00855, partly present)
1) Starch => D-Glucose 1-phosphate. Starch + Orthophosphate <=> Amylose + D-Glucose 1-phosphate (R02111, EC 2.4.1.1). Catalysed by glycogen phosphorylase: A4V00_06410, A4V00_13935; 4-alpha-glucanotransferase: A4V00_06405.
2) D-Glucose 1-phosphate <=> D-Glucose 6-phosphate (R08639, EC 5.4.2.2). Catalysed by phosphoglucomutase: A4V00_08560.

## Further reactions
- Starch => Maltodextrin. Starch + n H2O <=> (n+1) Maltodextrin (R11261, EC 3.2.1.68). Catalysed by isoamylase: A4V00_15060.
- D-Glucose => D-Glucose 6-phosphate. ATP + D-Glucose <=> ADP + D-Glucose 6-phosphate (R00299, EC 2.7.1.2). Catalysed by glucokinase: A4V00_00485.
- D-Glucose 6-phosphate <=> D-Fructose 6-phosphate (R00771, EC 5.3.1.9). Catalysed by glucose-6-phosphate isomerase: A4V00_04770.
- Cellobiose => D-Glucose. Cellobiose + H2O <=> 2 D-Glucose (R00306, EC 3.2.1.21). Catalysed by beta-glucosidase: A4V00_02555, A4V00_06530, A4V00_17015, A4V00_14390.
- Cellulose => Cellodextrin. Cellulose + H2O <=> Cellulose + Cellodextrin (R11307, EC 3.2.1.4). Catalysed by endoglucanase: A4V00_11245, A4V00_16090.
- Cellodextrin => Cellobiose + D-Glucose. Cellodextrin + (n-2) H2O <=> (n-2) D-Glucose + Cellobiose (R02887, EC 3.2.1.21). Catalysed by beta-glucosidase: A4V00_02555, A4V00_06530, A4V00_17015, A4V00_14390.
- Cellodextrin <=> Cellobiose (R11308, EC 3.2.1.4). Catalysed by endoglucanase: A4V00_11245, A4V00_16090.
- Starch <=> Dextrin + Maltose (R02112, EC 3.2.1.133). Catalysed by cyclomaltodextrinase / maltogenic alpha-amylase / neopullulanase: A4V00_10950.
- Maltose => D-Glucose + Amylose. Amylose + n D-Glucose <=> n Maltose (R05196, EC 2.4.1.25). Catalysed by 4-alpha-glucanotransferase: A4V00_06405.
- Cyclomaltodextrin => Maltodextrin. Cyclomaltodextrin + H2O <=> Maltodextrin (R03122, EC 3.2.1.54). Catalysed by cyclomaltodextrinase / maltogenic alpha-amylase / neopullulanase: A4V00_10950.
- Maltodextrin => Maltose. Maltodextrin + H2O <=> Maltose (R11262, EC 3.2.1.133). Catalysed by cyclomaltodextrinase / maltogenic alpha-amylase / neopullulanase: A4V00_10950.
- Sucrose => D-Glucose + D-Fructose. Sucrose + H2O <=> D-Fructose + D-Glucose (R00801, EC 3.2.1.26). Catalysed by beta-fructofuranosidase: A4V00_03515, A4V00_03520.
- D-Fructose => D-Fructose 6-phosphate. ATP + D-Fructose <=> ADP + D-Fructose 6-phosphate (R00760, EC 2.7.1.4). Catalysed by fructokinase: A4V00_08125.
- Sucrose <=> D-Fructose + D-Glucose 1-phosphate. Sucrose + Orthophosphate <=> D-Fructose + D-Glucose 1-phosphate (R00803, EC 2.4.1.7). Catalysed by sucrose phosphorylase: A4V00_12280.
- Sucrose 6-phosphate => D-Fructose + D-Glucose 6-phosphate. Sucrose 6-phosphate + H2O <=> D-Fructose + D-Glucose 6-phosphate (R03921, EC 3.2.1.26). Catalysed by beta-fructofuranosidase: A4V00_03515, A4V00_03520.
- beta-D-Glucoside => D-Glucose. beta-D-Glucoside + H2O <=> D-Glucose + ROH (R03527, EC 3.2.1.21). Catalysed by beta-glucosidase: A4V00_02555, A4V00_06530, A4V00_17015, A4V00_14390.

## Modules complete in this genome
- Glycogen biosynthesis, glucose-1P => glycogen/starch (M00854)
